MapMan bin: Protein modification > phosphorylation > TKL protein kinase superfamily > protein kinase (WAK/WAKL)
Species: Spirodela polyrhiza
Database: MapMan bin assignment (MapMan store resource 545)
Identifier: 18.4.1.25
Parent bin: Protein modification > phosphorylation > TKL protein kinase superfamily

Genes assigned to this bin (28):
- spipo30g0009700
- spipo30g0012900
- spipo30g0010700
- spipo30g0011300
- spipo0g0166400
- spipo23g0019400
- spipo9g0062000
- spipo0g0093800
- spipo30g0012200
- spipo30g0012500
- spipo23g0012200
- spipo23g0018900
- spipo30g0009400
- spipo30g0008700
- spipo30g0008800
- spipo23g0019200
- spipo30g0012300
- spipo30g0012800
- spipo0g0134100
- spipo0g0099900
- spipo23g0018300
- spipo30g0011800
- spipo30g0009000
- spipo30g0009200
- spipo23g0019600
- spipo30g0011600
- spipo30g0013100
- spipo8g0062200
